Clusters of the STRING functional association network
Organism: Macaca mulatta
Each line gives the genes, then the name.

PGLS, PGM2, RBM45, PFKM, HK3, TKTL2, HKDC1, HK1, RPIA, RPE, ADPGK, TKTL1, G6PC2, TKT, RBKS, H6PD, G6PD, FBP1, ALDOB, ALDOA, PGD, GPI, G6PC, DERA, GCK, ALDOC, PFKP, FBP2, G6PC3, LOC106992358, HK2, TALDO1, PFKL -> Pentose phosphate pathway, and Hexokinase
PFKM, HK3, TKTL2, HKDC1, HK1, ADPGK, TKTL1, G6PC2, H6PD, FBP1, ALDOB, ALDOA, GPI, G6PC, GCK, ALDOC, PFKP, FBP2, G6PC3, LOC106992358, HK2, TALDO1, PFKL -> Pentose phosphate pathway, and Hexokinase
PFKM, HK3, TKTL2, HKDC1, HK1, TKTL1, H6PD, FBP1, ALDOB, ALDOA, GPI, ALDOC, PFKP, FBP2, LOC106992358, HK2, TALDO1, PFKL -> Fructose 6-phosphate metabolic process, and Fructose-bisphosphate aldolase, class-I
TKTL2, TKTL1, FBP1, FBP2, TALDO1 -> Insulin effects increased synthesis of Xylulose-5-Phosphate, and Fructose-1-6-bisphosphatase class 1, C-terminal
PFKM, HK1, PFKP, HK2, PFKL -> Phosphofructokinase domain, and Hexokinase
ADPGK, G6PC2, G6PC, GCK, G6PC3 -> Glucose-6-phosphatase, and Mannokinase activity
PGLS, RBM45, RPIA, RPE, TKT, G6PD, PGD -> Pentose-phosphate shunt
GAPDHS, ENO4, GAPDH, LOC696959, LOC694593, PGK2, ENO3, LOC704249, GLYCTK, PGAM1, PCK2, PCK1, PARP6, PGK1, MYCBPAP, LOC710798, LOC707726, ENO2, BPGM, LOC714548, TPI1, PGAM2, ENO1, ENSMMUP00000076909, LOC106995190, PKLR -> Glycolytic process
GAPDHS, ENO4, GAPDH, LOC696959, LOC694593, PGK2, ENO3, LOC704249, GLYCTK, PCK2, PCK1, PGK1, ENO2, BPGM, LOC714548, TPI1, PGAM2, ENO1, PKLR -> Glycolytic process
GAPDHS, GAPDH, LOC696959, PGK2, LOC704249, PGK1, BPGM, LOC714548, TPI1, PGAM2 -> Phosphoglycerate mutase 1, and Phosphoglycerate kinase
GAPDHS, GAPDH, LOC704249, PGK1, TPI1 -> Phosphoglycerate kinase, conserved site, and Glyceraldehyde-3-phosphate dehydrogenase, type I
ENO3, PCK2, PCK1, ENO2, PKLR -> Phosphoenolpyruvate carboxykinase activity, and Enolase, conserved site
GNMT, MECOM, TYMS, ALAS1, MTHFR, THNSL2, BHMT, PIPOX, PSAT1, SHMT1, MTHFD2L, LOC697254, AHCY, SARDH, SRR, F7HPC6_MACMU, DHFR, AHCYL2, MTHFD1L, SDSL, CTBP2, AHCYL1, PDPR, THNSL1, MTR, ALDH1L2, GLDC, PHGDH, ALDH1L1, LOC715687, SHMT2, MTHFD1, GCAT, CTH, DMGDH, MTHFS, MTHFD2, FPGS, SELENBP1, AMT, COLQ, SDS, ACOD1, CBS, PSPH, DHFR2, HDDC3, MTFMT, FTCD, GCSH, CTBP1, DAO -> Glycine, serine and threonine metabolism, and One carbon pool by folate
GNMT, TYMS, ALAS1, MTHFR, BHMT, PIPOX, SHMT1, MTHFD2L, LOC697254, SARDH, DHFR, MTHFD1L, PDPR, MTR, ALDH1L2, GLDC, ALDH1L1, SHMT2, MTHFD1, GCAT, DMGDH, MTHFS, MTHFD2, FPGS, AMT, ACOD1, DHFR2, MTFMT, FTCD, GCSH, DAO -> One carbon pool by folate, and FAD dependent oxidoreductase
TYMS, MTHFR, SHMT1, MTHFD2L, DHFR, MTHFD1L, MTR, ALDH1L2, GLDC, ALDH1L1, SHMT2, MTHFD1, MTHFS, MTHFD2, FPGS, AMT, DHFR2, MTFMT, FTCD, GCSH -> One carbon pool by folate
TYMS, MTHFR, SHMT1, MTHFD2L, DHFR, MTHFD1L, MTR, GLDC, SHMT2, MTHFD1, FPGS, AMT, DHFR2, GCSH -> One carbon pool by folate, and Glycine cleavage complex
MTHFR, MTHFD2L, MTHFD1L, MTR, SHMT2, MTHFD1 -> Tetrahydrofolate interconversion
GNMT, ALAS1, PIPOX, SARDH, DAO -> Sarcosine metabolic process, and D-amino-acid oxidase
MECOM, THNSL2, PSAT1, AHCY, SRR, F7HPC6_MACMU, AHCYL2, SDSL, CTBP2, AHCYL1, THNSL1, PHGDH, LOC715687, CTH, SELENBP1, COLQ, SDS, CBS, PSPH, HDDC3, CTBP1 -> Mixed, incl. L-serine metabolic process, and Adenosylhomocysteinase-like
THNSL2, PSAT1, AHCY, SRR, AHCYL2, SDSL, AHCYL1, PHGDH, LOC715687, CTH, SELENBP1, SDS, CBS, PSPH -> L-serine metabolic process, and Adenosylhomocysteinase-like
THNSL2, SRR, SDSL, LOC715687, SDS -> Tryptophan synthase beta chain-like, PALP domain
AHCY, AHCYL2, AHCYL1, CTH, CBS -> Adenosylhomocysteinase-like, and Cysteine biosynthetic process
UPB1, BBOX1, ADHFE1, AOC2, ALDH18A1, LOC697471, PHYKPL, ALDH4A1, ILVBL, HAO1, GADL1, GAD2, ALDH3A2, TMEM109, CSAD, GAD1, HAO2, MRTFB, ACSS2, CHDH, ALDH5A1, ACSS1, GLUL, AGXT, ACCSL, CARNMT1, SMOX, GRHPR, LOC114670386, GLS2, LGSN, CNDP1, GLS, LOC708053, CARNS1, ACYP2, ALDH7A1, GLUD1, PGP, ALDH1B1, CNDP2, ALDH9A1, ABAT, ADO, ASNSD1, HYKK, ACOT12 -> Mixed, incl. beta-Alanine metabolism, and Glutamate metabolic process
BBOX1, ADHFE1, AOC2, LOC697471, PHYKPL, ILVBL, HAO1, ALDH3A2, HAO2, MRTFB, ACSS2, CHDH, ALDH5A1, ACSS1, AGXT, ACCSL, SMOX, GRHPR, LOC114670386, LOC708053, ACYP2, ALDH7A1, PGP, ALDH1B1, ALDH9A1, ABAT, HYKK, ACOT12 -> Mixed, incl. Pyruvate metabolism, and Degradation of GABA
ADHFE1, ILVBL, HAO1, HAO2, MRTFB, ALDH5A1, AGXT, ACCSL, GRHPR, LOC114670386, PGP, ABAT -> Mixed, incl. Degradation of GABA, and FMN-dependent dehydrogenase
HAO1, HAO2, AGXT, GRHPR, PGP -> FMN-dependent dehydrogenase, and Glyoxylate metabolic process
BBOX1, LOC697471, ALDH3A2, ACSS2, CHDH, ACSS1, ACYP2, ALDH7A1, ALDH1B1, ALDH9A1, ACOT12 -> Mixed, incl. Amino-acid betaine biosynthetic process, and Acylphosphatase
ALDH3A2, ACSS2, ACSS1, ALDH1B1, ACOT12 -> Acetate metabolic process, and glyceraldehyde-3-phosphate dehydrogenase (NAD+) (non-phosphorylating) activity
UPB1, ALDH18A1, ALDH4A1, GADL1, GAD2, TMEM109, CSAD, GAD1, GLUL, CARNMT1, GLS2, LGSN, CNDP1, GLS, CARNS1, GLUD1, CNDP2, ADO, ASNSD1 -> Mixed, incl. Glutamate and glutamine metabolism, and Taurine and hypotaurine metabolism
UPB1, GADL1, GAD2, CSAD, GAD1, CARNMT1, CNDP1, CARNS1, CNDP2, ADO -> Taurine and hypotaurine metabolism, and Carnosine metabolic process
UPB1, CARNMT1, CNDP1, CARNS1, CNDP2 -> Carnosine metabolic process, and Peptidase dimerisation domain
GADL1, GAD2, CSAD, GAD1, ADO -> Taurine and hypotaurine metabolism
ALDH18A1, ALDH4A1, GLUL, GLS2, GLS, GLUD1 -> Glutamate biosynthetic process, and Ammonia ligase activity
ASS1, AGMAT, AZIN2, MTG1, CPS1, SAT2, LOC702037, SRM, SMS, ODC1, AMD1, ENSMMUP00000041619, ENSMMUP00000052274, AASS, ASL, SAT1, LOC705256, OAT, LOC698302, ARG1, NAGS, ARG2, OTC, NOS2 -> Urea cycle, and Polyamine biosynthetic process
AGMAT, AZIN2, MTG1, SAT2, SRM, SMS, ODC1, AMD1, SAT1, LOC705256, OAT, ARG2 -> Polyamine biosynthetic process, and Arginase
AGMAT, AZIN2, MTG1, SMS, AMD1 -> Spermine metabolic process, and Agmatine biosynthesis
ASS1, CPS1, LOC702037, ENSMMUP00000041619, ASL, LOC698302, ARG1, NAGS, OTC, NOS2 -> Arginine biosynthetic process, and Arginase
ASS1, CPS1, LOC702037, ASL, OTC -> Arginine biosynthetic process
SI, GANC, GFPT2, NAGK, GYS1, GBA3, PGM5, GALK2, GALM, GNPNAT1, TGDS, GMPPB, TSTA3, GYS2, MGAM2, AGL, GALK1, PYGM, PGM3, GMDS, TREH, PYGB, GALT, LOC713027, PGGHG, YIPF6, MPI, UGDH, PMM2, PYGL, PUDP, UGP2, GBE1, GNPDA1, GYG1, GYG2, AMY2B, GFPT1, UAP1L1, ALKBH3, ENSMMUP00000070423, YIPF7, UXS1, FCSK, PMM1, GAA, GMPPA, GALE, PGM2L1 -> Nucleotide-sugar biosynthetic process, and Starch and sucrose metabolism
GFPT2, NAGK, PGM5, GALK2, GALM, GNPNAT1, TGDS, GMPPB, TSTA3, GALK1, PGM3, GMDS, GALT, MPI, UGDH, PMM2, UGP2, GNPDA1, GFPT1, UAP1L1, ENSMMUP00000070423, YIPF7, UXS1, FCSK, PMM1, GMPPA, GALE, PGM2L1 -> Nucleotide-sugar biosynthetic process, and Galactose catabolism
